# Protein biosynthesis > ribosome biogenesis > large ribosomal subunit (LSU) > LSU proteome > component RPL7a

Organism: Ceratophyllum demersum
Source: MapMan bin assignment (PLAZA 5.0)

Genes assigned to this bin (3):
- CDE02G2207
- CDE06G1216
- CDE06G1885

Identifier: 17.1.2.1.6
Parent bin: Protein biosynthesis > ribosome biogenesis > large ribosomal subunit (LSU) > LSU proteome
